MapMan bin: RNA biosynthesis > transcriptional regulation > AP2/ERF  transcription factor superfamily > transcription factor (APD1)
Species: Arabidopsis thaliana
Database: MapMan bin assignment (MapMan store resource 532)
Identifier: 15.5.7.4
Parent bin: RNA biosynthesis > transcriptional regulation > AP2/ERF  transcription factor superfamily

Genes assigned to this bin (1):
- AT4G13040 (Integrase-type DNA-binding superfamily protein)
